MapMan bin: RNA biosynthesis > RNA polymerase II-dependent transcription > transcription co-activation > TAF module shared with SAGA/TFIId complexes
Species: Daucus carota
Database: MapMan bin assignment (PLAZA 5.0)
Identifier: 15.3.4.1
Parent bin: RNA biosynthesis > RNA polymerase II-dependent transcription > transcription co-activation
Child terms with annotated genes: RNA biosynthesis > RNA polymerase II-dependent transcription > transcription co-activation > TAF module shared with SAGA/TFIId complexes > component TAF5 (1); RNA biosynthesis > RNA polymerase II-dependent transcription > transcription co-activation > TAF module shared with SAGA/TFIId complexes > component TAF6 (2); RNA biosynthesis > RNA polymerase II-dependent transcription > transcription co-activation > TAF module shared with SAGA/TFIId complexes > component TAF9 (2); RNA biosynthesis > RNA polymerase II-dependent transcription > transcription co-activation > TAF module shared with SAGA/TFIId complexes > component TAF10 (2); RNA biosynthesis > RNA polymerase II-dependent transcription > transcription co-activation > TAF module shared with SAGA/TFIId complexes > component TAF12 (2)

RNA biosynthesis > RNA polymerase II-dependent transcription > transcription co-activation > TAF module shared with SAGA/TFIId complexes > component TAF5 (1):
DCAR_015265

RNA biosynthesis > RNA polymerase II-dependent transcription > transcription co-activation > TAF module shared with SAGA/TFIId complexes > component TAF6 (2):
DCAR_016645, DCAR_019732

RNA biosynthesis > RNA polymerase II-dependent transcription > transcription co-activation > TAF module shared with SAGA/TFIId complexes > component TAF9 (2):
DCAR_002631, DCAR_023344

RNA biosynthesis > RNA polymerase II-dependent transcription > transcription co-activation > TAF module shared with SAGA/TFIId complexes > component TAF10 (2):
- DCAR_020711
- DCAR_020712

RNA biosynthesis > RNA polymerase II-dependent transcription > transcription co-activation > TAF module shared with SAGA/TFIId complexes > component TAF12 (2):
DCAR_009154, DCAR_016127
